Organism: Candidatus Rhodoluna planktonica MWH-Dar1, genome GCF_001854225.1 (Actinomycetota); 8 of 12 orthologous groups of one pathway present.

- AtpA, FoF1-type ATP synthase, alpha subunit (COG0056; EC 7.1.2.2): A4Z71_RS04770 (WP_070954783.1, 545 aa)
- AtpD, FoF1-type ATP synthase, beta subunit (COG0055; EC 7.1.2.2): A4Z71_RS04760 (WP_070954781.1, 485 aa)
- AtpG, FoF1-type ATP synthase, gamma subunit (COG0224; EC 7.1.2.2): A4Z71_RS04765 (WP_070954782.1, 302 aa)
- AtpH, FoF1-type ATP synthase, delta subunit (COG0712; EC 7.1.2.2): A4Z71_RS04775 (WP_070954784.1, 267 aa)
- AtpC, FoF1-type ATP synthase, epsilon subunit (COG0355; EC 7.1.2.2): A4Z71_RS04755 (WP_070954780.1, 86 aa)
- AtpB, FoF1-type ATP synthase, membrane subunit a (COG0356; EC 7.1.2.2): A4Z71_RS04790 (WP_236858516.1, 270 aa)
- AtpF, FoF1-type ATP synthase, membrane subunit b or b' (COG0711; EC 7.1.2.2): A4Z71_RS04780 (WP_070954785.1, 191 aa)
- AtpE, FoF1-type ATP synthase, membrane subunit c/Archaeal/vacuolar-type H+-ATPase, subunit K (COG0636; EC 7.1.2.2): A4Z71_RS04785 (WP_070954786.1, 76 aa)
Not found in this genome: AtpI (COG3312), AtpZ (COG5336), Atp1 (COG5756), AtpR (COG5757)

Pathway or system: FoF1-type ATP synthase.
